Styrene degradation - Streptococcus suivaginalis
KEGG pathway ssuv00643
Organism: Streptococcus suivaginalis (Prokaryotes > Bacteria > Bacilli > Streptococcus)
Genes are placed on KEGG's reference pathway by orthology. The organism may not use every step.
Only part of this genome's gene assignments is listed here.
Class: Metabolism > Xenobiotics biodegradation and metabolism

Reactions:
  3-Vinylcatechol => 2-Hydroxy-6-oxoocta-2,4,7-trienoate. 3-Vinylcatechol + Oxygen <=> 2-Hydroxy-6-oxoocta-2,4,7-trienoate (R05404, EC 1.13.11.2). Catalysed by catechol 2,3-dioxygenase: PXH68_06970.
